DTTP biosynthesis in Kribbella solani

Class: Pyrimidine metabolism. Proteins placed by automatic annotation (unreviewed entries).

Member: thymidylate synthase (EC 2.1.1.45). Genes: thyA (HDA44_006422, A0A841DYN6)
  dUMP + (6R)-5,10-methylene-5,6,7,8-tetrahydrofolate = 7,8-dihydrofolate + dTMP [RHEA:12104]
